One subsystem of Gut microbiome atlas model msp_0064, a genome-scale metabolic model of unclassified Bacteroidales [Alistipes] sp. CAG:435 (metagenomic species pangenome msp_0064): 6 reactions.
The model file names no subsystems; reactions are grouped by the subsystem or pathway that their identifiers have in BiGG, VMH, KEGG or MetaCyc, so a group may be only a fragment of its pathway.

1. rxn07679, EC 4.2.1.17, 4.2.1.74
   H2O + trans-2-Enoyl-OPC8-CoA → 3-Hydroxy-OPC8-CoA  (cytosol)

2. rxn07681, EC 2.3.1.16
   CoA + 3-Oxo-OPC8-CoA → Acetyl-CoA + OPC6-CoA  (cytosol)

3. rxn07683, EC 4.2.1.17, 4.2.1.74
   H2O + trans-2-Enoyl-OPC6-CoA → 3-Hydroxy-OPC6-CoA  (cytosol)

4. rxn07685, EC 2.3.1.16
   CoA + 3-Oxo-OPC6-CoA → Acetyl-CoA + OPC4-CoA  (cytosol)

5. rxn07687, EC 4.2.1.17, 4.2.1.74
   H2O + trans-2-Enoyl-OPC4-CoA → 3-Hydroxy-OPC4-CoA  (cytosol)

6. rxn07689, EC 2.3.1.16
   CoA + 3-Oxo-OPC4-CoA → Acetyl-CoA + (+)-7-Isojasmonic acid CoA  (cytosol)

Subsystem: alpha-Linolenic acid metabolism